Protoheme biosynthesis in Circinella minor

Class: Porphyrin-containing compound metabolism. Proteins placed by automatic annotation (unreviewed entries).

Sub-pathway: protoheme from protoporphyrin-IX
Step 1 of 1: protoporphyrin ferrochelatase (EC 4.98.1.1). Genes: INT45_007631 (A0A8H7RV15)
  heme b + 2 H(+) = protoporphyrin IX + Fe(2+) [RHEA:22584]
